L-proline biosynthesis in Aspergillus avenaceus

Class: Amino-acid biosynthesis. Proteins placed by automatic annotation (unreviewed entries).

Sub-pathway: L-glutamate 5-semialdehyde from L-glutamate
Step 2 of 2: glutamate-5-semialdehyde dehydrogenase (EC 1.2.1.41). Genes: BDV25DRAFT_80272 (A0A5N6TFP4)
  L-glutamate 5-semialdehyde + phosphate + NADP(+) = L-glutamyl 5-phosphate + NADPH + H(+) [RHEA:19541]

Sub-pathway: L-glutamate 5-semialdehyde from L-ornithine
Step 1 of 1: ornithine aminotransferase (EC 2.6.1.13). Genes: BDV25DRAFT_167934 (A0A5N6TSB8)
  a 2-oxocarboxylate + L-ornithine = L-glutamate 5-semialdehyde + an L-alpha-amino acid [RHEA:13877]

Sub-pathway: L-proline from L-glutamate 5-semialdehyde
Step 1 of 1: pyrroline-5-carboxylate reductase (EC 1.5.1.2). Genes: BDV25DRAFT_82142 (A0A5N6U846)
  L-proline + NADP(+) = (S)-1-pyrroline-5-carboxylate + NADPH + 2 H(+) [RHEA:14109]
